Organism: Durio zibethinus
Source: MapMan bin assignment (PLAZA 5.0)

Genes assigned to this bin (6):
Duzib041G0707, Duzib052G1131, Duzib068G1049, Duzib132G0306, Duzib213G0473, Duzib213G0742

MapMan bin: Phytohormone action > signalling peptides > NCRP (non-cysteine-rich-peptide) category > PIP/PIPL-peptide activity > PIP/PIPL-precursor polypeptide
Identifier: 11.10.1.1.1
Parent bin: Phytohormone action > signalling peptides > NCRP (non-cysteine-rich-peptide) category > PIP/PIPL-peptide activity
